CONGENITAL HEART DEFECTS AND ECTODERMAL DYSPLASIA
Mus musculus, Rat Genome Database disease ontology annotations

Identifier: DOID:9004191
Synonyms: CHDED; PRKD1-related condition
Parent terms: is a congenital heart disease; is a ectodermal dysplasia
Evidence codes: ISO sequence orthology

Genes annotated directly (1):
- Prkd1 (protein kinase D1): ISO from OMIM; ISO from ClinVar PMID:25741868
